Isoleucine, leucine, valine biosynthesis in Candidatus Beckwithbacteria bacterium GW2011 GWC1 49 16

Genome GCA_001029675.1 (Other_Bacteria); 1 of 11 orthologous groups present.

- AspB, Alanine aminotransferase (COG0436; EC 2.6.1.2): UY43_C0001G0142 (AKM78893.1, 388 aa), UY43_C0001G0378 (AKM79118.1, 394 aa)
  L-alanine + 2-oxoglutarate = pyruvate + L-glutamate
Not found in this genome: IlvA (COG1171), IlvB (COG0028), IlvH (COG0440), IlvC (COG0059), IlvD (COG0129), LeuA (COG0119), LeuC (COG0065), LeuD (COG0066), IlvE (COG0115), TyrB (COG1448)
